Proline biosynthesis V (from arginine)

Organism: Brassica napus
Source: Plant Reactome R-BNA-1119318; GO: L-proline biosynthetic process (GO:0055129)

Inferred computationally, by protein orthology, from the curated rice pathway; names of forms and residue numbers follow that pathway's proteins.

Parent pathway: Amino acid biosynthesis

Steps, following the curated links (steps without a link are placed after those that make their inputs):

Reaction 1: ornithine carbamoyltransferase
Equation: L-Cit + Pi -> L-Orn + CAP
Takes place in: cytosol
Catalysed by: GSBRNA2T00063737001, ornithine carbamoyltransferase activity (EC 2.1.3.3)
Where:
  L-Cit = L-citrulline zwitterion
  L-Orn = L-ornithinium(1+)
  CAP = carbamoyl phosphate(2-)
Follows, from another pathway: Synthesis of L-Ornithine catalyzed by acetyltransferase (in Arginine biosynthesis); Synthesis of L-Ornithine catalyzed by deacetylase (in Arginine biosynthesis); arginase (in Citrulline biosynthesis)
Leads to: step 2
Leads on, in another pathway, to: ornithine aminotransferase (L-glutamate-5-semialdehyde to L-ornithine) (in Citrulline biosynthesis)

Reaction 2: ornithine aminotransferase
Equation: L-Orn + 2OG -> L-Glu5S + L-Glu
Takes place in: cytosol
Catalysed by: Homologues of aminotransferase (LOC_OS03G44150), L-ornithine transaminase activity (EC 2.6.1.13)
Where:
  2OG = 2-oxoglutarate(2-)
  L-Glu5S = L-glutamic 5-semialdehyde zwitterion
  L-Glu = L-glutamate(1-)
  Homologues of aminotransferase (LOC_OS03G44150) = any of GSBRNA2T00128580001, GSBRNA2T00115754001, GSBRNA2T00058037001, GSBRNA2T00054698001
Follows, from another pathway: arginase (in Citrulline biosynthesis); glutamate-5-semialdehyde dehydrogenase (in Citrulline biosynthesis)
Leads to: step 1
Leads on, in another pathway, to: ornithine carbamoyltransferase (L-ornithine to L-citrulline) (in Citrulline biosynthesis)

Reaction 3: pyrroline-5-carboxylate reductase
Equation: 1PYR-5COOH + NAD(P)H + H+ -> L-Pro + NAD(P)+
Takes place in: cytosol
Catalysed by: Homologues of pyrroline-5-carboxylate reductase (LOC_OS01G71990.1), pyrroline-5-carboxylate reductase activity (EC 1.5.1.2)
Where:
  1PYR-5COOH = (S)-1-pyrroline-5-carboxylate
  NAD(P)H = any of NADH, NADPH
  L-Pro = L-proline zwitterion
  NAD(P)+ = any of NAD+, NADP+
  Homologues of pyrroline-5-carboxylate reductase (LOC_OS01G71990.1) = any of GSBRNA2T00009027001, GSBRNA2T00001624001, GSBRNA2T00037220001, GSBRNA2T00135564001, LOC106417090, LOC111206752, LOC106431715, LOC106416421

Genes (13): GSBRNA2T00001624001, GSBRNA2T00009027001, GSBRNA2T00037220001, GSBRNA2T00054698001, GSBRNA2T00058037001, GSBRNA2T00063737001, GSBRNA2T00115754001, GSBRNA2T00128580001, GSBRNA2T00135564001, LOC106416421, LOC106417090, LOC106431715, LOC111206752